# Thyroid cancer - Camelus dromedarius (Arabian camel)
KEGG pathway cdk05216
Organism: Camelus dromedarius (Arabian camel) (Eukaryotes > Animals > Mammals > Artiodactyla)
Genes are placed on KEGG's reference pathway by orthology. The organism may not use every step.
Class: Human Diseases > Cancer: specific types

## Interactions and regulation (reference wiring, genes placed by orthology)
- RET/CCDC6/NCOA4 acts indirectly on HRAS/KRAS/NRAS.
- HRAS/KRAS/NRAS activates BRAF.
- BRAF activates MAP2K1/MAP2K2 by phosphorylation.
- MAP2K1/MAP2K2 activates MAPK1/MAPK3 by phosphorylation.
- NTRK1 group (NTRK1, TPM3, TPR, TFG) acts indirectly on HRAS/KRAS/NRAS.
- PPARG/PAX8 binds RXRA/RXRB/RXRG.
- TP53 has lost its interaction with CDKN1A, GADD45G/GADD45A/GADD45B, BAX, BAK1, DDB2 and POLK.
- CTNNB1 dissociates from CDH1.
- CTNNB1 activates TCF7 group (TCF7, TCF7L1, TCF7L2, LEF1).
- TCF7 group induces expression of MYC and CCND1.

## Genes
- CTNNB1 (105084622): catenin beta-1 [K02105]
- BAX (105102890): apoptosis regulator BAX [K02159]
- TCF7 (105090254): LOW QUALITY PROTEIN: transcription factor 7 [K02620]
- HRAS (105105427): GTPase HRas isoform X1 [K02833]
- NTRK1 (105105672): high affinity nerve growth factor receptor [K03176; EC 2.7.10.1]
- POLK (105084801): DNA polymerase kappa isoform X1 [K03511; EC 2.7.7.7]
- BRAF (105091663): serine/threonine-protein kinase B-raf isoform X1 [K04365; EC 2.7.11.1]
- MAP2K1 (105093267): dual specificity mitogen-activated protein kinase kinase 1 [K04368; EC 2.7.12.2]
- MAP2K2 (105105302): dual specificity mitogen-activated protein kinase kinase 2 isoform X1 [K04369; EC 2.7.12.2]
- MAPK1 (105095214): mitogen-activated protein kinase 1 [K04371; EC 2.7.11.24]
- MAPK3 (105102769): mitogen-activated protein kinase 3 [K04371; EC 2.7.11.24]
- MYC (105096445): myc proto-oncogene protein [K04377]
- GADD45G (105086406): growth arrest and DNA damage-inducible protein GADD45 gamma [K04402]
- GADD45A (105096626): growth arrest and DNA damage-inducible protein GADD45 alpha isoform X1 [K04402]
- GADD45B (105103609): growth arrest and DNA damage-inducible protein GADD45 beta [K04402]
- TP53 (105103011): cellular tumor antigen p53 [K04451]
- TCF7L1 (105104146): transcription factor 7-like 1 [K04490]
- TCF7L2 (105091689): transcription factor 7-like 2 isoform X1 [K04491]
- LEF1 (105105289): lymphoid enhancer-binding factor 1 isoform X1 [K04492]
- CCND1 (105104393): LOW QUALITY PROTEIN: G1/S-specific cyclin-D1 [K04503]
- RET (105092504): proto-oncogene tyrosine-protein kinase receptor Ret [K05126; EC 2.7.10.1]
- CDH1 (105088409): cadherin-1 isoform X2 [K05689]
- CDKN1A (105101330): cyclin-dependent kinase inhibitor 1 isoform X2 [K06625]
- KRAS (105100066): GTPase KRas isoform X1 [K07827]
- NRAS (105089630): GTPase NRas [K07828]
- RXRA (105106306): LOW QUALITY PROTEIN: retinoic acid receptor RXR-alpha [K08524]
- RXRB (105101393): retinoic acid receptor RXR-beta [K08525]
- RXRG (105092711): retinoic acid receptor RXR-gamma isoform X1 [K08526]
- PPARG (105093103): peroxisome proliferator-activated receptor gamma isoform X1 [K08530]
- CCDC6 (105093849): coiled-coil domain-containing protein 6 [K09288]
- NCOA4 (105093430): nuclear receptor coactivator 4 isoform X1 [K09289]
- TPM3 (105089246): tropomyosin alpha-3 chain isoform X1 [K09290]
- TPR (105099284): nucleoprotein TPR isoform X2 [K09291]
- TFG (105087724): protein TFG [K09292]
- PAX8 (105104189): paired box protein Pax-8 isoform X3 [K09293]
- DDB2 (105106872): DNA damage-binding protein 2 isoform X1 [K10140]
- BAK1 (105101376): bcl-2 homologous antagonist/killer isoform X1 [K14021]
